# OMERI06G09270 targets

Organism: Oryza meridionalis
Source: PlantRegMap
Method: promoter scan with the factor's binding motif, no further support

Genes with the motif in their promoter (391):
NCRNA_1223, NCRNA_149, NCRNA_362, NCRNA_573, NCRNA_648, NCRNA_6699, NCRNA_6700, NCRNA_6737, NCRNA_6740, NCRNA_6746, NCRNA_6759, NCRNA_6783, NCRNA_7017, NCRNA_702, NCRNA_766, NCRNA_770, NCRNA_825, NCRNA_876, NCRNA_947, NCRNA_957, NCRNA_959, NCRNA_965, NCRNA_983, OMERI01G01260, OMERI01G01630,
OMERI01G03240, OMERI01G05550, OMERI01G05770, OMERI01G06460, OMERI01G06580, OMERI01G07120, OMERI01G07140, OMERI01G07260, OMERI01G08040, OMERI01G08500, OMERI01G10650, OMERI01G12870, OMERI01G13310, OMERI01G13890, OMERI01G14270, OMERI01G15440, OMERI01G15970, OMERI01G16080, OMERI01G16380, OMERI01G17620, OMERI01G20550, OMERI01G20560, OMERI01G20570, OMERI01G21060, OMERI01G21130,
OMERI01G21220, OMERI01G21440, OMERI01G21450, OMERI01G23020, OMERI01G23410, OMERI01G23870, OMERI01G25340, OMERI01G28420, OMERI01G32550, OMERI01G34670, OMERI01G34930, OMERI01G35480, OMERI01G36420, OMERI01G37930, OMERI01G39950, OMERI01G40220, OMERI01G41690, OMERI01G42330, OMERI02G00090, OMERI02G01090, OMERI02G02670, OMERI02G02830, OMERI02G03720, OMERI02G04440, OMERI02G05360,
OMERI02G05690, OMERI02G05890, OMERI02G06160, OMERI02G06490, OMERI02G06570, OMERI02G06600, OMERI02G07350, OMERI02G09440, OMERI02G11010, OMERI02G11580, OMERI02G12020, OMERI02G12460, OMERI02G12560, OMERI02G13120, OMERI02G13370, OMERI02G14090, OMERI02G14640, OMERI02G14880, OMERI02G14910, OMERI02G15320, OMERI02G17410, OMERI02G17880, OMERI02G18290, OMERI02G18900, OMERI02G22790,
OMERI02G24180, OMERI02G26920, OMERI02G27230, OMERI02G28390, OMERI02G28400, OMERI02G28820, OMERI02G30030, OMERI02G30970, OMERI02G31130, OMERI02G31380, OMERI02G31670, OMERI02G32900, OMERI02G33160, OMERI02G33960, OMERI03G00290, OMERI03G02460, OMERI03G02920, OMERI03G03390, OMERI03G04420, OMERI03G04430, OMERI03G04840, OMERI03G05280, OMERI03G07340, OMERI03G07930, OMERI03G08630,
OMERI03G09180, OMERI03G11050, OMERI03G11210, OMERI03G13330, OMERI03G13430, OMERI03G14480, OMERI03G16270, OMERI03G16280, OMERI03G18150, OMERI03G18730, OMERI03G19250, OMERI03G21170, OMERI03G22750, OMERI03G24090, OMERI03G24170, OMERI03G25100, OMERI03G25760, OMERI03G25790, OMERI03G27500, OMERI03G30390, OMERI03G31040, OMERI03G31500, OMERI03G32710, OMERI03G33380, OMERI03G33910,
OMERI03G35920, OMERI03G37510, OMERI03G37520, OMERI03G38220, OMERI04G00060, OMERI04G00070, OMERI04G00700, OMERI04G01110, OMERI04G01650, OMERI04G02500, OMERI04G03680, OMERI04G03950, OMERI04G04010, OMERI04G05280, OMERI04G05850, OMERI04G06570, OMERI04G07630, OMERI04G09030, OMERI04G09530, OMERI04G09660, OMERI04G11360, OMERI04G13390, OMERI04G14610, OMERI04G15240, OMERI04G16340,
OMERI04G18380, OMERI04G18570, OMERI04G19500, OMERI04G20600, OMERI04G22260, OMERI04G22850, OMERI04G24020, OMERI04G24450, OMERI04G25990, OMERI05G00060, OMERI05G01370, OMERI05G02070, OMERI05G03680, OMERI05G04250, OMERI05G04420, OMERI05G05400, OMERI05G06040, OMERI05G07470, OMERI05G08320, OMERI05G10520, OMERI05G11120, OMERI05G11940, OMERI05G13070, OMERI05G13470, OMERI05G13560,
OMERI05G13760, OMERI05G14130, OMERI05G14760, OMERI05G17000, OMERI05G17630, OMERI05G17720, OMERI05G17940, OMERI05G19290, OMERI05G19370, OMERI05G19510, OMERI05G19530, OMERI05G21680, OMERI05G21760, OMERI05G21970, OMERI05G22420, OMERI05G23640, OMERI05G23770, OMERI06G00330, OMERI06G02710, OMERI06G03240, OMERI06G04320, OMERI06G04330, OMERI06G06270, OMERI06G07090, OMERI06G07120,
OMERI06G07540, OMERI06G08090, OMERI06G08240, OMERI06G08960, OMERI06G09770, OMERI06G11250, OMERI06G11960, OMERI06G15480, OMERI06G16020, OMERI06G16320, OMERI06G16870, OMERI06G17190, OMERI06G17220, OMERI06G17230, OMERI06G17750, OMERI06G20380, OMERI06G21440, OMERI06G23280, OMERI06G23920, OMERI06G24170, OMERI06G24230, OMERI06G24730, OMERI06G25080, OMERI06G26040, OMERI06G26310,
OMERI06G26880, OMERI07G00490, OMERI07G01150, OMERI07G02570, OMERI07G03940, OMERI07G04520, OMERI07G04790, OMERI07G05180, OMERI07G05250, OMERI07G05590, OMERI07G07380, OMERI07G09420, OMERI07G09460, OMERI07G11180, OMERI07G11260, OMERI07G11900, OMERI07G13070, OMERI07G14570, OMERI07G17140, OMERI07G17440, OMERI07G19740, OMERI07G20230, OMERI07G21170, OMERI07G22070, OMERI07G22340,
OMERI08G00140, OMERI08G00640, OMERI08G01560, OMERI08G02740, OMERI08G04370, OMERI08G04680, OMERI08G06070, OMERI08G07270, OMERI08G08240, OMERI08G08890, OMERI08G09140, OMERI08G09180, OMERI08G09530, OMERI08G09540, OMERI08G11140, OMERI08G12560, OMERI08G12660, OMERI08G14390, OMERI08G14560, OMERI08G14900, OMERI08G16870, OMERI08G17880, OMERI08G17890, OMERI08G18120, OMERI08G18340,
OMERI09G00230, OMERI09G00380, OMERI09G01160, OMERI09G01550, OMERI09G02920, OMERI09G02950, OMERI09G03010, OMERI09G03720, OMERI09G03750, OMERI09G04400, OMERI09G04660, OMERI09G05780, OMERI09G06120, OMERI09G06210, OMERI09G06220, OMERI09G07450, OMERI09G09060, OMERI09G09300, OMERI09G09940, OMERI09G14820, OMERI10G00180, OMERI10G00490, OMERI10G00890, OMERI10G00930, OMERI10G02380,
OMERI10G02440, OMERI10G02770, OMERI10G02940, OMERI10G03370, OMERI10G04100, OMERI10G04130, OMERI10G04860, OMERI10G06710, OMERI10G06860, OMERI10G07000, OMERI10G07010, OMERI10G07040, OMERI10G07050, OMERI10G09180, OMERI10G09930, OMERI10G10360, OMERI10G10710, OMERI10G14930, OMERI11G00010, OMERI11G00030, OMERI11G00540, OMERI11G00550, OMERI11G00700, OMERI11G03040, OMERI11G03310,
OMERI11G05040, OMERI11G05920, OMERI11G06400, OMERI11G06760, OMERI11G08330, OMERI11G08340, OMERI11G08620, OMERI11G08730, OMERI11G09180, OMERI11G09880, OMERI11G10180, OMERI11G10510, OMERI11G11260, OMERI11G14000, OMERI11G14010, OMERI11G14160, OMERI11G14430, OMERI11G14520, OMERI11G14710, OMERI11G16980, OMERI11G17400, OMERI11G17630, OMERI11G17670, OMERI11G18590, OMERI11G19340,
OMERI11G19350, OMERI12G01620, OMERI12G02850, OMERI12G03520, OMERI12G06120, OMERI12G06340, OMERI12G06460, OMERI12G07550, OMERI12G07680, OMERI12G08840, OMERI12G11140, OMERI12G13190, OMERI12G13530, OMERI12G14020, TRNA_137, TRNA_307
